A KEGG organism pathway
Organism: Gilvimarinus sp. DA14 (Prokaryotes > Bacteria > other Gammaproteobacteria > Gilvimarinus)
Derived from the reference map by orthology, which does not show that the pathway is active here.
Only part of this genome's gene assignments is listed here.

## Reaction sequence 1 (genes listed for only part of it)
(1) Tetrahydrofolate <=> 5,10-Methylenetetrahydrofolate. 5,10-Methylenetetrahydrofolate + Glycine + H2O <=> Tetrahydrofolate + L-Serine (R00945, EC 2.1.2.1). Catalysed by glycine hydroxymethyltransferase: NHM04_08390.
(2) 5,10-Methylenetetrahydrofolate <=> 5,10-Methenyltetrahydrofolate. 5,10-Methylenetetrahydrofolate + NADP+ <=> 5,10-Methenyltetrahydrofolate + NADPH (R01220, EC 1.5.1.5). Catalysed by methylenetetrahydrofolate dehydrogenase (NADP+) / methenyltetrahydrofolate cyclohydrolase: folD (NHM04_04210).
(3) 5,10-Methenyltetrahydrofolate <=> 10-Formyltetrahydrofolate. 5,10-Methenyltetrahydrofolate + H2O <=> 10-Formyltetrahydrofolate + H+ (R01655, EC 3.5.4.9). Catalysed by methylenetetrahydrofolate dehydrogenase (NADP+) / methenyltetrahydrofolate cyclohydrolase: folD.
(4) 10-Formyltetrahydrofolate <=> Tetrahydrofolate. Reaction R00943.

## Reaction sequence 2 (genes listed for only part of it)
(1) L-Methionine => S-Adenosyl-L-methionine. Orthophosphate + Diphosphate + S-Adenosyl-L-methionine <=> ATP + L-Methionine + H2O (R00177, EC 2.5.1.6). Catalysed by S-adenosylmethionine synthetase: metK (NHM04_09335).
(2) S-Adenosyl-L-methionine => S-Adenosyl-L-homocysteine. Reaction R04858.
(3) S-Adenosyl-L-homocysteine => L-Homocysteine. S-Adenosyl-L-homocysteine + H2O <=> Adenosine + L-Homocysteine (R00192, EC 3.13.2.1). Catalysed by adenosylhomocysteinase: ahcY (NHM04_09345).
(4) L-Serine + L-Homocysteine => L-Cystathionine. Reaction R01290.

## Further reactions
- 5-Methyltetrahydrofolate <=> Tetrahydrofolate. 5-Methyltetrahydrofolate + L-Homocysteine <=> Tetrahydrofolate + L-Methionine (R00946, EC 2.1.1.13). Catalysed by 5-methyltetrahydrofolate--homocysteine methyltransferase: metH (NHM04_01220).
- Tetrahydrofolate <=> 5,10-Methylenetetrahydrofolate. [Protein]-S8-aminomethyldihydrolipoyllysine + Tetrahydrofolate <=> Dihydrolipoylprotein + 5,10-Methylenetetrahydrofolate + Ammonia (R04125, EC 2.1.2.10). Catalysed by glycine cleavage system T protein (aminomethyltransferase): gcvT (NHM04_07960).
- Dihydrofolate <=> Tetrahydrofolate. Tetrahydrofolate + NAD+ <=> Dihydrofolate + NADH + H+ (R00936, EC 1.5.1.3). Catalysed by dihydrofolate reductase (trimethoprim resistance protein): dfrA (NHM04_04430).
- Dihydrofolate <=> Tetrahydrofolate. Tetrahydrofolate + NADP+ <=> Dihydrofolate + NADPH + H+ (R00939, EC 1.5.1.3). Catalysed by dihydrofolate reductase (trimethoprim resistance protein): dfrA.
- 5,10-Methylenetetrahydrofolate => 5-Methyltetrahydrofolate. 5-Methyltetrahydrofolate + NAD+ <=> 5,10-Methylenetetrahydrofolate + NADH + H+ (R07168, EC 1.5.1.54). Catalysed by methylenetetrahydrofolate reductase (NADH): metF (NHM04_09350).
- 5,10-Methenyltetrahydrofolate => Folinic acid. Folinic acid <=> 5,10-Methenyltetrahydrofolate + H2O (R02300, EC 2.1.2.10). Catalysed by glycine cleavage system T protein (aminomethyltransferase): gcvT.
- 5,10-Methenyltetrahydrofolate => Tetrahydrofolate. 5'-Phosphoribosylglycinamide + 5,10-Methenyltetrahydrofolate + H2O <=> 5'-Phosphoribosyl-N-formylglycinamide + Tetrahydrofolate (R04326, EC 2.1.2.2). Catalysed by phosphoribosylglycinamide formyltransferase 1: purN (NHM04_17255).
- 10-Formyltetrahydrofolate => Tetrahydrofolate. 10-Formyltetrahydrofolate + H2O <=> Formate + Tetrahydrofolate (R00944, EC 3.5.1.10). Catalysed by formyltetrahydrofolate deformylase: purU (NHM04_05930).
- 10-Formyltetrahydrofolate <=> Tetrahydrofolate. 10-Formyltetrahydrofolate + 5'-Phosphoribosylglycinamide <=> Tetrahydrofolate + 5'-Phosphoribosyl-N-formylglycinamide (R04325, EC 2.1.2.2). Catalysed by phosphoribosylglycinamide formyltransferase 1: purN.
- 10-Formyltetrahydrofolate <=> Tetrahydrofolate. 10-Formyltetrahydrofolate + 1-(5'-Phosphoribosyl)-5-amino-4-imidazolecarboxamide <=> Tetrahydrofolate + 1-(5'-Phosphoribosyl)-5-formamido-4-imidazolecarboxamide (R04560, EC 2.1.2.3). Catalysed by phosphoribosylaminoimidazolecarboxamide formyltransferase / IMP cyclohydrolase: purH (NHM04_06865).
- Folate => Tetrahydrofolate. Tetrahydrofolate + 2 NAD+ <=> Folate + 2 NADH + 2 H+ (R00937, EC 1.5.1.3). Catalysed by dihydrofolate reductase (trimethoprim resistance protein): dfrA.
- Folate => Tetrahydrofolate. Tetrahydrofolate + 2 NADP+ <=> Folate + 2 NADPH + 2 H+ (R00940, EC 1.5.1.3). Catalysed by dihydrofolate reductase (trimethoprim resistance protein): dfrA.
- Folate <=> Dihydrofolate. Dihydrofolate + NAD+ <=> Folate + NADH + H+ (R02235, EC 1.5.1.3). Catalysed by dihydrofolate reductase (trimethoprim resistance protein): dfrA.
- Folate <=> Dihydrofolate. Dihydrofolate + NADP+ <=> Folate + NADPH + H+ (R02236, EC 1.5.1.3). Catalysed by dihydrofolate reductase (trimethoprim resistance protein): dfrA.

## Other genes on the map
- gcvP (NHM04_04630): aminomethyl-transferring glycine dehydrogenase [K00281; EC 1.4.4.2]
- lpdA (NHM04_00675): dihydrolipoyl dehydrogenase [K00382; EC 1.8.1.4]
- gcvH (NHM04_07965): glycine cleavage system protein GcvH [K02437]

The pathway described above: One carbon pool by folate - Gilvimarinus sp. DA14
KEGG pathway gil00670
Class: Metabolism > Metabolism of cofactors and vitamins

## Modules complete in this genome
- Glycine cleavage system (M00621)
